MapMan bin: RNA biosynthesis > RNA polymerase III-dependent transcription > TFIIIf transcription factor heterodimer
Species: Oropetium thomaeum
Database: MapMan bin assignment (PLAZA 5.0)
Identifier: 15.4.6
Parent bin: RNA biosynthesis > RNA polymerase III-dependent transcription
Child terms with annotated genes: RNA biosynthesis > RNA polymerase III-dependent transcription > TFIIIf transcription factor heterodimer > small subunit (1); RNA biosynthesis > RNA polymerase III-dependent transcription > TFIIIf transcription factor heterodimer > large subunit (3)

RNA biosynthesis > RNA polymerase III-dependent transcription > TFIIIf transcription factor heterodimer > small subunit (1):
Ot_Chr9_g13845

RNA biosynthesis > RNA polymerase III-dependent transcription > TFIIIf transcription factor heterodimer > large subunit (3):
Ot_Chr1_g11279 Ot_Chr6_gn36717 Ot_Chr3_g13040
